Organism: Pseudothioclava arenosa. Proteins placed by automatic annotation (unreviewed entries).

Sub-pathway: D-ribose 5-phosphate from beta-D-ribopyranose
Step 2 of 2: ribokinase (EC 2.7.1.15). Genes: rbsK (CLN94_08590, A0A2A4CQW1)
  D-ribose + ATP = D-ribose 5-phosphate + ADP + H(+) [RHEA:13697]

Pathway: D-ribose degradation (carbohydrate metabolism) in Pseudothioclava arenosa.
